Organism: Dioscorea dumetorum
Source: MapMan bin assignment (PLAZA 5.0)

Subfamily ABCB transporter (44):
DDU775G0022, DDU272G0307, DDU245G0001, DDU526G0127, DDU059G0429, DDU792G0004, DDU274G0246, DDU256G0676, DDU049G0448, DDU556G0793, DDU775G0202, DDU205G0015, DDU341G0014, DDU556G1374, DDU681G0026, DDU165G0030, DDU190G0015, DDU272G0265, DDU613G0475, DDU689G0325, DDU792G0001, DDU256G0038, DDU059G0388, DDU556G1054, DDU879G0165,
DDU637G0128, DDU775G0352, DDU556G0918, DDU273G0118, DDU556G1096, DDU681G0196, DDU032G0021, DDU694G0011, DDU273G0287, DDU526G0093, DDU526G0100, DDU565G0097, DDU254G0006, DDU681G0035, DDU467G0006, DDU850G0004, DDU612G0032, DDU550G0437, DDU524G0076

Subfamily ABCC transporter (36):
DDU359G0019, DDU556G1028, DDU524G0165, DDU693G0310, DDU272G0142, DDU239G0007, DDU662G0011, DDU879G0319, DDU329G0018, DDU521G0068, DDU407G0291, DDU240G0029, DDU613G0551, DDU076G0002, DDU239G0005, DDU845G0017, DDU779G0019, DDU587G0008, DDU359G0011, DDU556G1207, DDU556G0917, DDU506G0039, DDU240G0031, DDU613G0041, DDU779G0023,
DDU314G0150, DDU533G0006, DDU524G0512, DDU861G0008, DDU521G0009, DDU272G0235, DDU076G0007, DDU521G0108, DDU587G0009, DDU272G0365, DDU469G0351

Subfamily ABCD transporter (9):
DDU498G0009, DDU556G0572, DDU613G0129, DDU699G0008, DDU699G0013, DDU707G0020, DDU707G0029, DDU879G0098, DDU879G0347

MapMan bin: Solute transport > primary active transport > ABC superfamily > ABC1 family
Identifier: 24.1.3.1
Parent bin: Solute transport > primary active transport > ABC superfamily
Child terms with annotated genes: Solute transport > primary active transport > ABC superfamily > ABC1 family > subfamily ABCB transporter (44); Solute transport > primary active transport > ABC superfamily > ABC1 family > subfamily ABCC transporter (36); Solute transport > primary active transport > ABC superfamily > ABC1 family > subfamily ABCD transporter (9)
